One subsystem of EMBL GEMs Xanthomonas citri pv vignicola CFBP7111, a genome-scale metabolic model of Xanthomonas citri pv vignicola CFBP7111: 3 reactions.
The model file names no subsystems; reactions are grouped by the subsystem or pathway that their identifiers have in BiGG, VMH, KEGG or MetaCyc, so a group may be only a fragment of its pathway.

1. Galactose 1 phosphate uridylyltransferase, EC 2.7.7.64
   Alpha-D-Galactose 1-phosphate + H+ + UTP <-> Diphosphate + UDPgalactose  (cytosol)

2. Beta-glucuronidase (tryptophanyl)
   H2O + Tryptophanyl-beta-D-glucuronide -> D-Glucuronate + H+ + L-Tryptophan  (cytosol)

3. Glucuronosyltransferase (tryptophanyl)
   L-Tryptophan + UDP-D-glucuronate <-> UDP + Tryptophanyl-beta-D-glucuronide  (cytosol)

Subsystem: Galactose metabolism